# Amino acid metabolism > biosynthesis > glutamate family > histidine > bifunctional phosphoribosyl-ATP diphosphatase and phosphoribosyl-AMP cyclohydrolase

Organism: Pisum sativum
Source: MapMan bin assignment (PLAZA 5.0)

Genes assigned to this bin (1):
- Psat3g092000

Identifier: 4.1.1.2.3
Parent bin: Amino acid metabolism > biosynthesis > glutamate family > histidine
